RNA polymerase in Brevinematales bacterium NS

Genome GCA_025266855.1 (Spirochaetota); 8 of 16 orthologous groups present.

- RpoA, DNA-directed RNA polymerase, alpha subunit/40 kD subunit (COG0202): BREVNS_1631 (QJR22381.1, 334 aa)
- RpoB, DNA-directed RNA polymerase, beta subunit/140 kD subunit (COG0085): BREVNS_1324 (QJR22074.1, 1184 aa)
- RpoC, DNA-directed RNA polymerase, beta' subunit/160 kD subunit (COG0086): BREVNS_1325 (QJR22075.1, 1365 aa)
- RpoD, DNA-directed RNA polymerase, sigma subunit (sigma70/sigma32) (COG0568): BREVNS_0740 (QJR21490.1, 266 aa), BREVNS_2114 (QJR22864.1, 318 aa), BREVNS_2304 (QJR23054.1, 566 aa)
- RpoE, DNA-directed RNA polymerase specialized sigma subunit, sigma24 family (COG1595): BREVNS_0609 (QJR21359.1, 188 aa), BREVNS_1016 (QJR21766.1, 226 aa), BREVNS_2425 (QJR23175.1, 166 aa)
- RpoN, DNA-directed RNA polymerase specialized sigma subunit, sigma54 homolog (COG1508): BREVNS_0562 (QJR21312.1, 432 aa)
- RpoZ, DNA-directed RNA polymerase, subunit K/omega (COG1758): BREVNS_0535 (QJR21285.1, 75 aa)
- FliA, DNA-directed RNA polymerase specialized sigma subunit (COG1191): BREVNS_1762 (QJR22512.1, 266 aa), BREVNS_2254 (QJR23004.1, 183 aa)
Not found in this genome: RpoE (COG3343), RpoEps (COG5503), RpoF (COG1460), RPB5 (COG2012), RPB7 (COG1095), RPB9 (COG1594), RPB11 (COG1761), RPC10 (COG1996)
